Pyruvate oxidation in Chloroflexus aggregans DSM 9485

Genome GCF_000021945.1 (Chloroflexota); 7 of 10 orthologous groups present.

- AcoB, Pyruvate/2-oxoglutarate/acetoin dehydrogenase complex, dehydrogenase (E1) component, beta subunit (COG0022; EC 1.2.4.1): CAGG_RS02870 (WP_012615888.1, 344 aa), CAGG_RS08010 (WP_015940376.1, 332 aa), CAGG_RS10405 (WP_015940841.1, 327 aa), CAGG_RS18735 (WP_015942448.1, 343 aa)
  N(6)-[(R)-lipoyl]-L-lysyl-[protein] + pyruvate + H(+) = N(6)-[(R)-S(8)-acetyldihydrolipoyl]-L-lysyl-[protein] + CO2
- AceF, Pyruvate/2-oxoglutarate dehydrogenase complex, dihydrolipoamide acyltransferase (E2) component (COG0508; EC 2.3.1.12): CAGG_RS02865 (WP_012615887.1, 467 aa), CAGG_RS08015 (WP_015940377.1, 435 aa), CAGG_RS10410 (WP_015940842.1, 444 aa), CAGG_RS18105 (WP_015942323.1, 370 aa), CAGG_RS18510 (WP_015942403.1, 469 aa)
  N(6)-[(R)-dihydrolipoyl]-L-lysyl-[protein] + acetyl-CoA = N(6)-[(R)-S(8)-acetyldihydrolipoyl]-L-lysyl-[protein] + CoA
- PorA, Pyruvate:ferredoxin oxidoreductase or related 2-oxoacid:ferredoxin oxidoreductase, alpha subunit (COG0674; EC 1.2.7.1): CAGG_RS10475 (WP_015940854.1, 578 aa), CAGG_RS13150 (WP_015941362.1, 1192 aa), CAGG_RS18155 (WP_015942333.1, 605 aa)
  2 oxidized [2Fe-2S]-[ferredoxin] + pyruvate + CoA = 2 reduced [2Fe-2S]-[ferredoxin] + acetyl-CoA + CO2 + H(+)
- PorB, Pyruvate:ferredoxin oxidoreductase or related 2-oxoacid:ferredoxin oxidoreductase, beta subunit (COG1013; EC 1.2.7.1): CAGG_RS10470 (WP_015940853.1, 282 aa), CAGG_RS13150 (WP_015941362.1, 1192 aa), CAGG_RS18150 (WP_015942332.1, 344 aa)
  2 oxidized [2Fe-2S]-[ferredoxin] + pyruvate + CoA = 2 reduced [2Fe-2S]-[ferredoxin] + acetyl-CoA + CO2 + H(+)
- PorG, Pyruvate:ferredoxin oxidoreductase or related 2-oxoacid:ferredoxin oxidoreductase, gamma subunit (COG1014; EC 1.2.7.1): CAGG_RS10475 (WP_015940854.1, 578 aa), CAGG_RS13150 (WP_015941362.1, 1192 aa), CAGG_RS18155 (WP_015942333.1, 605 aa)
  2 oxidized [2Fe-2S]-[ferredoxin] + pyruvate + CoA = 2 reduced [2Fe-2S]-[ferredoxin] + acetyl-CoA + CO2 + H(+)
- AcoA, TPP-dependent pyruvate or acetoin dehydrogenase subunit alpha (COG1071; EC 1.2.4.1): CAGG_RS02875 (WP_012615889.1, 338 aa), CAGG_RS08005 (WP_015940375.1, 355 aa), CAGG_RS10400 (WP_015940840.1, 340 aa), CAGG_RS18730 (WP_015942447.1, 321 aa)
  N(6)-[(R)-lipoyl]-L-lysyl-[protein] + pyruvate + H(+) = N(6)-[(R)-S(8)-acetyldihydrolipoyl]-L-lysyl-[protein] + CO2
- AceE, Pyruvate dehydrogenase complex, dehydrogenase (E1) component (COG2609; EC 1.2.4.1): CAGG_RS03110 (WP_012615935.1, 773 aa)
  N(6)-[(R)-lipoyl]-L-lysyl-[protein] + pyruvate + H(+) = N(6)-[(R)-S(8)-acetyldihydrolipoyl]-L-lysyl-[protein] + CO2
Not found in this genome: PorD (COG1144), PflD (COG1882), PDC1 (COG3961)
